Phospholipid metabolism in Bacillus thermotolerans

Class: Lipid metabolism. Proteins placed by automatic annotation (unreviewed entries).

Member: acyl phosphate:glycerol-3-phosphate acyltransferase (EC 2.3.1.275). Genes: plsY (QY95_00352, A0A0F5HZZ1)
  an acyl phosphate + sn-glycerol 3-phosphate = a 1-acyl-sn-glycero-3-phosphate + phosphate [RHEA:34075]
Member: phosphate acyltransferase (EC 2.3.1.274). Genes: plsX (QY95_00172, A0A0F5IA49)
  a fatty acyl-[ACP] + phosphate = an acyl phosphate + holo-[ACP] [RHEA:42292]
